Lipoprotein biosynthesis (diacylglyceryl transfer) in Tessaracoccus flavescens

Class: Protein modification. Proteins placed by automatic annotation (unreviewed entries).

Member: phosphatidylglycerol--prolipoprotein diacylglyceryl transferase (EC 2.5.1.145). Genes: lgt (BW733_08390, A0A1Q2CXJ8), lgt (BW733_10590, A0A1Q2CYQ3)
  L-cysteinyl-[prolipoprotein] + a 1,2-diacyl-sn-glycero-3-phospho-(1'-sn-glycerol) = an S-1,2-diacyl-sn-glyceryl-L-cysteinyl-[prolipoprotein] + sn-glycerol 1-phosphate + H(+) [RHEA:56712]
